Pathway: Renal cell carcinoma - Ailuropoda melanoleuca (giant panda)
KEGG pathway aml05211
Organism: Ailuropoda melanoleuca (giant panda) (Eukaryotes > Animals > Mammals > Carnivora)
Projected from a reference pathway through KEGG orthologs, so not all of it need apply to this organism.
Class: Human Diseases > Cancer: specific types

Renal cell cancer (RCC) accounts for ~3% of human malignancies and its incidence appears to be rising. Although most cases of RCC seem to occur sporadically, an inherited predisposition to renal cancer accounts for 1-4% of cases. RCC is not a single disease, it has several morphological subtypes. Conventional RCC (clear cell RCC) accounts for ~80% of cases, followed by papillary RCC (10-15%), chromophobe RCC (5%), and collecting duct RCC (<1%). Genes potentially involved in sporadic neoplasms of each particular type are VHL, MET, BHD, and FH respectively. In the absence of VHL, hypoxia-inducible factor alpha (HIF-alpha) accumulates, leading to production of several growth factors, including vascular endothelial growth factor and platelet-derived growth factor. Activated MET mediates a number of biological effects including motility, invasion of extracellular matrix, cellular transformation, prevention of apoptosis and metastasis formation. Loss of functional FH leads to accumulation of fumarate in the cell, triggering inhibition of HPH and preventing targeted pVHL-mediated degradation of HIF-alpha. BHD mutations cause the Birt-Hogg-Dube syndrome and its associated chromophobe, hybrid oncocytic, and conventional (clear cell) RCC.

## Interactions and regulation (reference wiring, genes placed by orthology)
EP300/CREBBP binds HIF1A/EPAS1.
HIF1A/EPAS1 induces expression of SLC2A1, VEGFA, TGFB1/TGFB2/TGFB3, PDGFB and TGFA.
EGLN2/EGLN3/EGLN1 activates HIF1A/EPAS1.
ARNT/ARNT2 binds HIF1A/EPAS1.
HGF activates MET.
MET activates GAB1 by phosphorylation.
MET activates GRB2.
GRB2 activates SOS2/SOS1.
GAB1 activates PIK3CB group (PIK3CB, PIK3CG, PIK3CA, PIK3CD, PIK3R3, PIK3R2, PIK3R5, PIK3R1), CRKL/CRK, PTPN11/100471152 [PTPN11] and GRB2.
PTPN11/100471152 [PTPN11] acts indirectly on MAPK1/MAPK3.
MAPK1/MAPK3 activates ETS1 and JUN by phosphorylation.
CRKL/CRK activates RAPGEF1.
RAPGEF1 activates RAP1A/RAP1B.
PIK3CB group acts indirectly on AKT1/AKT2/AKT3.
AKT1/AKT2/AKT3 inhibits BAD.
BRAF/RAF1/ARAF activates MAP2K1/MAP2K2 by phosphorylation.
MAP2K1/MAP2K2 activates MAPK1/MAPK3 by phosphorylation.
RAC1 activates PAK1 group (PAK1, PAK2, PAK3, PAK4, PAK5, PAK6).
CDC42 activates PAK1 group.
Fumarate inhibits EGLN2/EGLN3/EGLN1.

## Genes
PIK3CB (100463775): phosphatidylinositol-4,5-bisphosphate 3-kinase, catalytic subunit beta [K00922; EC 2.7.1.153]
PIK3CG (100470322): phosphatidylinositol-4 [K00922; EC 2.7.1.153]
PIK3CA (100479294): phosphatidylinositol-4 [K00922; EC 2.7.1.153]
PIK3CD (100479580): phosphatidylinositol-4 [K00922; EC 2.7.1.153]
FH (100476133): fumarate hydratase [K01679; EC 4.2.1.2]
BAD (100473937): bcl2 antagonist of cell death-like [K02158]
PIK3R3 (100467916): phosphatidylinositol 3-kinase regulatory subunit gamma-like [K02649]
PIK3R2 (100475291): phosphatidylinositol 3-kinase regulatory subunit beta-like [K02649]
PIK3R5 (100477067): phosphoinositide 3-kinase regulatory subunit 5-like [K02649]
PIK3R1 (100483828): phosphatidylinositol 3-kinase regulatory subunit alpha-like [K02649]
ETS1 (100469300): protein C-ets-1 isoform X3 [K02678]
HRAS (100473836): GTPase HRas-like [K02833]
SOS2 (100474396): son of sevenless homolog 2 (Drosophila) [K03099]
SOS1 (100482526): son of sevenless homolog 1 (Drosophila) [K03099]
100469702: uncharacterized LOC100469702 [K03868; EC 2.3.2.32]
CUL2 (100475344): cullin 2 [K03870]
VHL (100473201): von Hippel-Lindau disease tumor suppressor-like [K03871]
ELOC (100468964): elongin-C [K03872]
109489659: elongin-C [K03872]
ELOB (100468275): transcription elongation factor B polypeptide 2-like [K03873]
RAP1A (100471801): ras-related protein Rap-1A-like [K04353]
GRB2 (100468916): growth factor receptor-bound protein 2-like [K04364]
BRAF (100469346): v-raf murine sarcoma viral oncogene homolog B1 [K04365; EC 2.7.11.1]
RAF1 (100482255): v-raf-1 murine leukemia viral oncogene homolog 1 [K04366; EC 2.7.11.1]
MAP2K1 (100478039): mitogen-activated protein kinase kinase 1 [K04368; EC 2.7.12.2]
MAP2K2 (100465700): dual specificity mitogen-activated protein kinase kinase 2-like [K04369; EC 2.7.12.2]
MAPK1 (100470035): mitogen-activated protein kinase 1-like [K04371; EC 2.7.11.24]
MAPK3 (100472388): mitogen-activated protein kinase 3-like [K04371; EC 2.7.11.24]
RAC1 (100465648): ras-related C3 botulinum toxin substrate 1 [K04392]
CDC42 (100465076): cell division control protein 42 homolog [K04393]
PAK1 (100472811): serine/threonine-protein kinase PAK 1-like [K04409; EC 2.7.11.1]
PAK2 (100475388): serine/threonine-protein kinase PAK 2-like [K04410; EC 2.7.11.1]
CRKL (100466609): crk-like protein-like [K04438]
CRK (100467322): adapter molecule crk-like [K04438]
JUN (100483834): transcription factor AP-1-like [K04448]
AKT1 (100465793): RAC-alpha serine/threonine-protein kinase-like [K04456; EC 2.7.11.1]
AKT2 (100468763): v-akt murine thymoma viral oncogene homolog 2 [K04456; EC 2.7.11.1]
AKT3 (100480414): v-akt murine thymoma viral oncogene homolog 3 (protein kinase B, gamma) [K04456; EC 2.7.11.1]
EP300 (100468694): E1A binding protein p300 [K04498; EC 2.3.1.48]
CREBBP (100480008): CREB-binding protein-like [K04498; EC 2.3.1.48]
MET (100480742): hepatocyte growth factor receptor-like [K05099; EC 2.7.10.1]
VEGFA (100482983): vascular endothelial growth factor A-like [K05448]
HGF (100463560): hepatocyte growth factor-like [K05460]
PAK3 (100481001): p21 protein (Cdc42/Rac)-activated kinase 3 [K05733; EC 2.7.11.1]
PAK4 (100470043): serine/threonine-protein kinase PAK 4-like [K05734; EC 2.7.11.1]
PAK6 (100464295): serine/threonine-protein kinase PAK 6-like [K05735; EC 2.7.11.1]
PAK5 (100481254): p21 protein (Cdc42/Rac)-activated kinase 7 [K05736; EC 2.7.11.1]
RAPGEF1 (100478465): rap guanine nucleotide exchange factor 1-like [K06277]
CDKN1A (100484923): cyclin-dependent kinase inhibitor 1-like [K06625]
PTPN11 (100468867): protein tyrosine phosphatase, non-receptor type 11 [K07293; EC 3.1.3.48]
100471152: LOW QUALITY PROTEIN: tyrosine-protein phosphatase non-receptor type 11-like [K07293; EC 3.1.3.48]
SLC2A1 (100476930): solute carrier family 2 (facilitated glucose transporter), member 1 [K07299]
KRAS (100483919): GTPase KRas-like [K07827]
NRAS (100464196): GTPase NRas-like [K07828]
RAP1B (100480240): ras-related protein Rap-1b-like [K07836]
HIF1A (100474777): hypoxia-inducible factor 1-alpha-like [K08268]
TGFA (100467724): uncharacterized LOC100467724 [K08774]
ARAF (100475955): serine/threonine-protein kinase A-Raf-like [K08845; EC 2.7.11.1]
EPAS1 (100476273): endothelial PAS domain-containing protein 1 [K09095]
ARNT (100482504): aryl hydrocarbon receptor nuclear translocator-like [K09097]
TFE3 (100470680): transcription factor E3 isoform X1 [K09105]
EGLN2 (100465601): egl nine homolog 2-like [K09592; EC 1.14.11.29]
EGLN3 (100470632): egl nine homolog 3-like [K09592; EC 1.14.11.29]
EGLN1 (100474374): egl nine homolog 1-like [K09592; EC 1.14.11.29]
GAB1 (100472197): GRB2-associated-binding protein 1-like [K09593]
FLCN (100470222): folliculin isoform X1 [K09594]
PRCC (100472890): proline-rich protein PRCC [K13105]
TGFB1 (100470703): transforming growth factor beta-1 proprotein isoform X1 [K13375]
TGFB2 (100463584): transforming growth factor beta-2-like [K13376]
TGFB3 (100475861): transforming growth factor beta-3-like [K13377]
ARNT2 (100468247): aryl hydrocarbon receptor nuclear translocator 2 isoform X3 [K15589]
PDGFB (100475543): platelet-derived growth factor subunit B-like [K17386]
